Flavonoid biosynthesis

Organism: Brassica rapa
Source: Plant Reactome R-BRA-1119531; GO: flavonoid biosynthetic process (GO:0009813)

Inferred computationally, by protein orthology, from the curated rice pathway; names of forms and residue numbers follow that pathway's proteins.

Part of: Secondary metabolism

Steps:

Step 1: Naringenin 3-dioxygenase
Reaction: naringenin + O2 + 2OG -> CO2 + SUCCA + dihydrokaempferol
Takes place in: cytosol
Catalysed by: Homologues of naringenin,2-oxoglutarate 3-dioxygenase (LOC_OS04G56700.1), flavanone 3-dioxygenase activity (EC 1.14.11.9)
Where:
  naringenin = (S)-naringenin
  2OG = 2-oxoglutarate(2-)
  SUCCA = succinate(2-)
  Homologues of naringenin,2-oxoglutarate 3-dioxygenase (LOC_OS04G56700.1) = any of A04g501440.1_BraROA, A09p056490.1_BraROA, A03p051630.1_BraROA

Genes (3): A03p051630.1_BraROA, A04g501440.1_BraROA, A09p056490.1_BraROA